A KEGG organism pathway
Organism: Maricaulis maris (Prokaryotes > Bacteria > Alphaproteobacteria > Maricaulis)
Genes are placed on KEGG's reference pathway by orthology. The organism may not use every step.
Only part of this genome's gene assignments is listed here.

Reactions:
* dTDP-glucose => dTDP-4-oxo-6-deoxy-D-glucose. dTDP-glucose <=> dTDP-4-oxo-6-deoxy-D-glucose + H2O (R06513, EC 4.2.1.46). Catalysed by dTDP-glucose 4,6-dehydratase: Mmar10_2456.

The pathway described above: Acarbose and validamycin biosynthesis - Maricaulis maris
KEGG pathway mmr00525
Class: Metabolism > Biosynthesis of other secondary metabolites
